Organism: Quercus lobata
Source: ValleyoakCyc enzyme list, placed on PMN pathways by enzyme name (computationally predicted pathway/genome database)

Steps:
1. S-methyl-5-thio-α-D-ribose 1-phosphate => 5-(methylsulfanyl)-ribulose 1-phosphate (EC 5.3.1.23)
   enzyme: 5-methylthioribose-1-phosphate isomerase, encoded by QL11P001101
2. 5-(methylsulfanyl)-ribulose 1-phosphate => 5-(methylsulfanyl)-2,3-dioxopentyl 1-phosphate + H2O (EC 4.2.1.109)
   enzyme: methylthioribulose-1-phosphate dehydratase, encoded by QL08P022191, QL08P039561, QL08P039572
3. 5-(methylsulfanyl)-2,3-dioxopentyl 1-phosphate => H+ + 2-hydroxy-5-(methylsulfanyl)-3-oxopent-1-enyl 1-phosphate (EC 5.3.2.5)
   no enzyme is linked to this step in the database
4. 2-hydroxy-5-(methylsulfanyl)-3-oxopent-1-enyl 1-phosphate + H2O => 1,2-dihydroxy-5-(methylsulfanyl)pent-1-en-3-one + phosphate (EC 3.1.3.87)
   no enzyme is linked to this step in the database
5. 1,2-dihydroxy-5-(methylsulfanyl)pent-1-en-3-one + dioxygen => H+ + 4-(methylsulfanyl)-2-oxobutanoate + formate (EC 1.13.11.54)
   enzyme: 1,2-dihydroxy-5-(methylthio)pent-1-en-3-one:oxygen oxidoreductase (formate-forming), encoded by QL06P001008, QL06P001065
6. 2-oxoglutaramate + L-methionine <=> L-glutamine + 4-(methylsulfanyl)-2-oxobutanoate (EC 2.6.1)
   enzyme: 2-oxo-4-methylthiobutanoate-glutamine aminotransferase, encoded by QL09P035793, QL12P028883, QL93P0218_0005
7. 2-oxoglutaramate + H2O => 2-oxoglutarate + ammonium (EC 3.5.1.3, 3.5.1.111)
   enzyme: 2-oxoglutaramate amidase, encoded by QL05P008172, QL10P005184, QL10P005225, QL10P005227

Genes (13): QL11P001101, QL08P022191, QL08P039561, QL08P039572, QL06P001008, QL06P001065, QL09P035793, QL12P028883, QL93P0218_0005, QL05P008172, QL10P005184, QL10P005225, QL10P005227

The pathway described above is: S-methyl-5-thio-α-D-ribose 1-phosphate degradation I

Identifier: PWY-4361
Pathway class: S-methyl-5-thio-α-D-ribose 1-phosphate Degradation
Part of: L-methionine salvage cycle II (plants)
Linked pathways: S-methyl-5-thio-α-D-ribose 1-phosphate -> S-methyl-5'-thioadenosine degradation II; L-methionine -> S-adenosyl-L-methionine biosynthesis

Summary (from the reference record of this pathway):
General Background Polyamines, organic molecules with multiple amino groups, are critical for proper regulation of the cell cycle, and are synthesized in large amounts in rapidly growing cells. During polyamine synthesis L-methionine is consumed through the utilization of S-adenosyl-L-methionine (SAM), in a reaction that releases S-methyl-5'-thioadenosine (MTA) (see the pathway spermidine biosynthesis I for an example). MTA is a strong inhibitor of polyamine biosynthesis and transmethylation reactions, and its concentration is tightly regulated. This control is achieved through the methionine salvage I (bacteria and plants) pathway, where MTA is recycled through a series of reactions that convert its 5-methylthio-D-ribose moiety to L-methionine. About This Pathway The methionine salvage pathway is found in a wide variety of organisms, including bacteria, protozoa, plants and mammals. It has been partially characterized for a number of organisms, including rat [PMID 7852397, 7068632, 7007366], plants, yeast [PMID 3906034], bacteria and protozal parasites [PMID 8585735, 11443076]. The best characterized pathway is from the Gram-negative bacterium Klebsiella pneumoniae [PMID 8694776, 11371200, 9880484, 7852397, 8227039]. However, the initial steps of the methionine salvage pathway, between S-methyl-5'-thioadenosine (MTA) and 5-methylthioribulose-1-phosphate (MTRP), are different between microorganisms (such as the bacteria Klebsiella pneumoniae [PMID 8694776] and Bacillus subtilis [PMID 12022921]), protozoa (such as Giardia intestinalis and Plasmodium falciparum [PMID 2854458]) and mammalian cells. This pathway shows the methionine salvage pathway utilized by most bacteria. In all cases, MTRP is subsequently recycled to L-methionine by the same route. This metabolic differences in the first step of the pathway are being exploited for developing new drugs targeted against pathogenic microorganisms that utilize the MTA nucleosidase-MTR kinase pathway [PMID 2854458, 2153115, 1929327]. MTRP is coverted to 5-(methylthio)-2,3-dioxopentyl phosphate by the extraction of a water molecule, and the later is converted to 1,2-dihydroxy-5-(methylthio)pent-1-en-3-one by the enzyme 2,3-diketo-5-methylthiopentyl-1-phosphate enolase, which at least in some strains, such as Bacillus subtilis, is a member of the RubisCO protein family [PMID 17352497]. 1,2-dihydroxy-5-(methylthio)pent-1-en-3-one can be oxidized to 2-oxo-4-methylthiobutanoate (KMTB) non-enzymatically in the presence of air [PMID 7852397]. However, in the cell this reaction is catalyzed by the enzyme acireductone dioxygenase [Ni(II)-requiring] [PMID 11371200, 9880484]. It is yet unknown whether the non-enzymatic reaction occurs in vivo [PMID 7852397]. 1,2-dihydroxy-5-(methylthio)pent-1-en-3-one can also be oxidized to formate and 3-S-methylmercaptopropionate, which is a shunt of the methionine salvage pathway (see methylthiopropionate biosynthesis) [PMID 11371200, 9880484, 7852397]. Interestingly, the two reactions are catalyzed by enzymes that share a common polypeptide sequence and differ only in the metal ion present. The Fe-ARD enzyme catalyzes the conversion to 2-oxo-4-methylthiobutanoate, while the Ni-ARD enzyme produces 3-S-methylmercaptopropionate [PMID 12022880]. The purpose of this off-pathway reaction is yet unknown; it may, however, provide a mechanism for regulating L-methionine levels in vivo [PMID 11371200]. This Pathway in Plants: In plants, this methionine recycling pathway is known as the MTA or Yang Cycle. While studying the production of ethylene in apple fruit tissue, Baur and Yang noted that, although methionine was in quantities sufficient for the production of ethylene only for a few hours, ethylene was being produced for months. Since no volatile sulfur was detected, it was postulated that it was recycled to replenish the methionine pool. It was later shown that the methylthio group of MTA was recycled to methionine via 5'-methylthioribose (MTR) and 5'-methylthioribose-1-phosphate (MTR-1-P). It was initially thought that this methylthio group was transferred to a four carbon acceptor molecule such as homoserine to regenerate methionine. Later studies however showed that in plants, like in yeast cells, rat liver and bacterial extracts, the ribose moiety of MTA was also incorporated into the 2-aminobutyrate moiety of methionine. In animals, MTA is also recycled to methionine but not through the production of MTR. Instead, MTA is phosphorolytically cleaved by MTA phosphorylase (EC 2.4.2.28) to yield MTR-1-P. Although the participation of α-keto-γ-methylthiobutyric acid (KMB) as an intermediate in the Yang Cycle has been demonstrated in avocado extracts, little is known of the exact nature of the intermediates involved in the rest of the cycle. Key Notes on the plant Enzymes: Few enzymes have been characterized in plants for this pathway, and even fewer have been characterized with nucleic and/or protein sequences. The section of the pathway from SAM to MTR is fairly well characterized with enzymes purified from several species: methionine-adenosyltransferases (SAM), ACC synthases, MTA nucleosidases and MTR kinases. The latter part of the pathway, leading to the formation of KMB, has proven elusive. The conversion of KMB to methionine appears to occur rapidly as KMB does not seem to accumulate in plants. Recently, an enzyme from rice catalyzing the Fe2+-acireductone dioxygenase step (EC 1.13.11.54) has been isolated. This enzyme appears to have a preference for Fe2+ rather than Ni2+ suggesting the enzyme might be involved mostly in the methionine salvage I (bacteria and plants) rather than the shunt pathway producing the cytotoxic compound 3-S-methylthiopropionate (methylthiopropionate biosynthesis) [PMID 16297065]. Review: [PMID 19946895]
